Organism: Chenopodium quinoa
Source: MapMan bin assignment (MapMan store resource 546)

Genes assigned to this bin (7):
aur62012952-ra, aur62044290-ra, aur62012950-ra, aur62044177-ra, aur62009960-ra, aur62009959-ra, aur62012951-ra

MapMan bin: Cell wall organisation > cell wall proteins > expansin activities > alpha-like-class expansin
Identifier: 21.4.2.2
Parent bin: Cell wall organisation > cell wall proteins > expansin activities
